Pentose phosphate pathway - Marinilongibacter aquaticus
KEGG pathway maqa00030
Organism: Marinilongibacter aquaticus (Prokaryotes > Bacteria > Bacteroidota > Marinilongibacter)
The steps and any description are KEGG's general ones. This genome's genes are matched to them by orthology.
Only part of this genome's gene assignments is listed here.
Class: Metabolism > Carbohydrate metabolism

[Pentose phosphate pathway, non-oxidative phase, fructose-6P => ribose-5P (module M00007, complete in this genome)]
1. D-Fructose 6-phosphate + D-Glyceraldehyde 3-phosphate <=> D-Erythrose 4-phosphate + D-Xylulose 5-phosphate. Reaction R01067.
2. D-Erythrose 4-phosphate + D-Fructose 6-phosphate <=> Sedoheptulose 7-phosphate + D-Glyceraldehyde 3-phosphate. Sedoheptulose 7-phosphate + D-Glyceraldehyde 3-phosphate <=> D-Erythrose 4-phosphate + D-Fructose 6-phosphate (R08575, EC 2.2.1.2). Catalysed by transaldolase: fsa (LAG90_01490).
3. Sedoheptulose 7-phosphate + D-Glyceraldehyde 3-phosphate <=> D-Ribose 5-phosphate + D-Xylulose 5-phosphate. Reaction R01641.
4. D-Xylulose 5-phosphate <=> D-Ribulose 5-phosphate. D-Ribulose 5-phosphate <=> D-Xylulose 5-phosphate (R01529, EC 5.1.3.1). Catalysed by ribulose-phosphate 3-epimerase: rpe (LAG90_17435).
5. D-Ribulose 5-phosphate <=> D-Ribose 5-phosphate. D-Ribose 5-phosphate <=> D-Ribulose 5-phosphate (R01056, EC 5.3.1.6). Catalysed by ribose 5-phosphate isomerase A: rpiA (LAG90_16250); ribose 5-phosphate isomerase B: rpiB (LAG90_05915).

[Pentose phosphate pathway (Pentose phosphate cycle) (module M00004, partly present)]
1. beta-D-Glucose 6-phosphate => D-Glucono-1,5-lactone 6-phosphate. beta-D-Glucose 6-phosphate + NADP+ <=> D-Glucono-1,5-lactone 6-phosphate + NADPH + H+ (R02736, EC 1.1.1.363, 1.1.1.49). Catalysed by glucose-6-phosphate 1-dehydrogenase: zwf (LAG90_16240). Alternatively: beta-D-Glucose 6-phosphate + NAD+ <=> D-Glucono-1,5-lactone 6-phosphate + NADH + H+ (R10907, EC 1.1.1.363). Catalysed by glucose-6-phosphate 1-dehydrogenase: zwf.
2. D-Glucono-1,5-lactone 6-phosphate => 6-Phospho-D-gluconate. Reaction R02035.
3. 6-Phospho-D-gluconate => D-Ribulose 5-phosphate. 6-Phospho-D-gluconate + NADP+ <=> D-Ribulose 5-phosphate + CO2 + NADPH + H+ (R01528, EC 1.1.1.44). Catalysed by 6-phosphogluconate dehydrogenase: gndA (LAG90_16235). Alternatively: 6-Phospho-D-gluconate + NAD+ <=> D-Ribulose 5-phosphate + CO2 + NADH + H+ (R10221, EC 1.1.1.343). Catalysed by 6-phosphogluconate dehydrogenase: gndA.
4. D-Ribulose 5-phosphate <=> D-Xylulose 5-phosphate. Reaction R01529 (rpe), as in step 4 of module M00007.
5. From the product of step 3: D-Ribulose 5-phosphate <=> D-Ribose 5-phosphate. Reaction R01056 (rpiA, rpiB), as in step 5 of module M00007.
6. D-Ribose 5-phosphate + D-Xylulose 5-phosphate <=> Sedoheptulose 7-phosphate + D-Glyceraldehyde 3-phosphate. Reaction R01641.
7. Sedoheptulose 7-phosphate + D-Glyceraldehyde 3-phosphate <=> D-Erythrose 4-phosphate + D-Fructose 6-phosphate. Reaction R08575 (fsa), as in step 2 of module M00007.
8. D-Erythrose 4-phosphate + D-Xylulose 5-phosphate <=> D-Fructose 6-phosphate + D-Glyceraldehyde 3-phosphate. Reaction R01067.
9. D-Fructose 6-phosphate <=> alpha-D-Glucose 6-phosphate. alpha-D-Glucose 6-phosphate <=> D-Fructose 6-phosphate (R13199, EC 5.3.1.9). Catalysed by glucose-6-phosphate isomerase: pgi (LAG90_00880).
10. alpha-D-Glucose 6-phosphate <=> beta-D-Glucose 6-phosphate (R02739, EC 5.3.1.9). Catalysed by glucose-6-phosphate isomerase: pgi.

[Formaldehyde assimilation, ribulose monophosphate pathway (module M00345, partly present)]
1. D-Ribulose 5-phosphate + Formaldehyde <=> D-arabino-Hex-3-ulose 6-phosphate (R05338, EC 4.1.2.43). Catalysed by 3-hexulose-6-phosphate synthase: LAG90_17715.
2. D-arabino-Hex-3-ulose 6-phosphate <=> D-Fructose 6-phosphate. Reaction R05339.
3. D-Fructose 6-phosphate => D-Fructose 1,6-bisphosphate. ATP + D-Fructose 6-phosphate <=> ADP + D-Fructose 1,6-bisphosphate (R00756, EC 2.7.1.11). Catalysed by 6-phosphofructokinase 1: pfkA (LAG90_08455).
4. D-Fructose 1,6-bisphosphate <=> D-Glyceraldehyde 3-phosphate. D-Fructose 1,6-bisphosphate <=> Glycerone phosphate + D-Glyceraldehyde 3-phosphate (R01068, EC 4.1.2.13). Catalysed by fructose-bisphosphate aldolase, class II: fbaA (LAG90_14415).

[Further reactions]
* 2-Dehydro-3-deoxy-6-phospho-D-gluconate <=> D-Glyceraldehyde 3-phosphate + Pyruvate (R05605, EC 4.1.2.14). Catalysed by 2-dehydro-3-deoxyphosphogluconate aldolase / (4S)-4-hydroxy-2-oxoglutarate aldolase: LAG90_15200.
* alpha-D-Glucose 6-phosphate <=> beta-D-Fructose 6-phosphate (R02740, EC 5.3.1.9). Catalysed by glucose-6-phosphate isomerase: pgi.
* D-Gluconic acid => 6-Phospho-D-gluconate. ATP + D-Gluconic acid <=> ADP + 6-Phospho-D-gluconate (R01737, EC 2.7.1.12). Catalysed by gluconokinase: LAG90_00840.
* D-Glucono-1,5-lactone => D-Gluconic acid. D-Glucono-1,5-lactone + H2O <=> D-Gluconic acid (R01519, EC 3.1.1.17). Catalysed by gluconolactonase: LAG90_13625.
* D-Ribose <=> D-Ribose 5-phosphate. ATP + D-Ribose <=> ADP + D-Ribose 5-phosphate (R01051, EC 2.7.1.15). Catalysed by ribokinase: rbsK (LAG90_03880).
* Deoxyribose <=> 2-Deoxy-D-ribose 5-phosphate. 2-Deoxy-D-ribose 5-phosphate + ADP <=> Deoxyribose + ATP (R02750, EC 2.7.1.15). Catalysed by ribokinase: rbsK.

[Modules complete in this genome]
* Pentose phosphate pathway, non-oxidative phase, fructose-6P => ribose-5P (M00007)
